Roseitalea-porphyridii (paromita98/RECONSTRUCTION-OF-GENOME-SCALE-METABOLIC-MODEL): iso-bile acids biosynthesis II
Organism: Roseitalea porphyridii
4 reactions.

- NADP + Lithocholate <-> H+ + NADPH + 3-Oxo-5beta-cholanate in the cytosol. lithocholate dehydrogenase (EC 1.1.1.392), no gene assigned.
- NADP + Isolithocholate <-> H+ + NADPH + 3-Oxo-5beta-cholanate in the cytosol. 3beta-hydroxycholanate 3-dehydrogenase (NADP+) forming isoLCA (EC 1.1.1.393), no gene assigned.
- NADP + Deoxycholate <-> H+ + NADPH + (5beta,12alpha)-12-hydroxy-3-oxocholan-24-oate in the cytosol. 3alpha-hydroxycholanate dehydrogenase (NADP+) utilizing DCA (EC 1.1.1.392), no gene assigned.
- NADP + 3beta,12alpha-dihydroxy-5beta-cholan-24-oate <-> H+ + NADPH + (5beta,12alpha)-12-hydroxy-3-oxocholan-24-oate in the cytosol. 3beta-hydroxycholanate 3-dehydrogenase (NADP+) forming isoDCA (EC 1.1.1.393), no gene assigned.